Organism: Megalodesulfovibrio gigas DSM 1382 = ATCC 19364. Proteins placed by automatic annotation (unreviewed entries).

Member: UDP-glucose 4-epimerase (EC 5.1.3.2). Genes: DGI_0026 (T2G7U5)
  UDP-alpha-D-glucose = UDP-alpha-D-galactose [RHEA:22168]

Pathway: galactose metabolism (carbohydrate metabolism) in Megalodesulfovibrio gigas DSM 1382 = ATCC 19364.
